Organism: Thermovibrio ammonificans HB-1. Proteins placed by automatic annotation (unreviewed entries).

Member: UDP-glucose 4-epimerase (EC 5.1.3.2). Genes: Theam_0654 (E8T640)
  UDP-alpha-D-glucose = UDP-alpha-D-galactose [RHEA:22168]
Other members. Genes: Theam_0979 (E8T251)

Pathway: galactose metabolism (carbohydrate metabolism) in Thermovibrio ammonificans HB-1.
